A KEGG organism pathway
Organism: Blastomonas fulva (Prokaryotes > Bacteria > Alphaproteobacteria > Blastomonas)
Genes are placed on KEGG's reference pathway by orthology. The organism may not use every step.

Reactions:
* L-Glutamate => 2-Oxoglutarate. L-Glutamate + NAD+ + H2O <=> 2-Oxoglutarate + Ammonia + NADH + H+ (R00243, EC 1.4.1.2). Catalysed by glutamate dehydrogenase: B5J99_18340.
* Taurine => 5-L-Glutamyl-taurine. (5-L-Glutamyl)-peptide + Taurine <=> Peptide + 5-L-Glutamyl-taurine (R01687, EC 2.3.2.2). Catalysed by gamma-glutamyltranspeptidase / glutathione hydrolase: B5J99_06635.
* L-Alanine <=> Pyruvate. L-Alanine + NAD+ + H2O <=> Pyruvate + Ammonia + NADH + H+ (R00396, EC 1.4.1.1). Catalysed by alanine dehydrogenase: B5J99_07970, B5J99_10790.

The pathway described above: Taurine and hypotaurine metabolism - Blastomonas fulva
KEGG pathway bfw00430
Class: Metabolism > Metabolism of other amino acids
